MapMan bin: Protein biosynthesis > ribosome biogenesis > large ribosomal subunit (LSU) > LSU processome > pre-60S ribosomal subunit nuclear export > NOC export complexes
Species: Phyllostachys edulis
Database: MapMan bin assignment (PLAZA 5.0)
Identifier: 17.1.2.2.2.1
Parent bin: Protein biosynthesis > ribosome biogenesis > large ribosomal subunit (LSU) > LSU processome > pre-60S ribosomal subunit nuclear export
Child terms with annotated genes: Protein biosynthesis > ribosome biogenesis > large ribosomal subunit (LSU) > LSU processome > pre-60S ribosomal subunit nuclear export > NOC export complexes > component NOC1/SWA2 (1); Protein biosynthesis > ribosome biogenesis > large ribosomal subunit (LSU) > LSU processome > pre-60S ribosomal subunit nuclear export > NOC export complexes > component NOC2 (4); Protein biosynthesis > ribosome biogenesis > large ribosomal subunit (LSU) > LSU processome > pre-60S ribosomal subunit nuclear export > NOC export complexes > component NOC3 (2)

Protein biosynthesis > ribosome biogenesis > large ribosomal subunit (LSU) > LSU processome > pre-60S ribosomal subunit nuclear export > NOC export complexes > component NOC1/SWA2 (1):
- PH02Gene36531

Protein biosynthesis > ribosome biogenesis > large ribosomal subunit (LSU) > LSU processome > pre-60S ribosomal subunit nuclear export > NOC export complexes > component NOC2 (4):
PH02Gene14843, PH02Gene18041, PH02Gene36386, PH02Gene42069

Protein biosynthesis > ribosome biogenesis > large ribosomal subunit (LSU) > LSU processome > pre-60S ribosomal subunit nuclear export > NOC export complexes > component NOC3 (2):
PH02Gene42986, PH02Gene44539
